FAD biosynthesis in Saccharibacillus brassicae

Class: Cofactor biosynthesis. Proteins placed by automatic annotation (unreviewed entries).

Sub-pathway: FAD from FMN
Step 1 of 1: FAD synthase (EC 2.7.7.2); riboflavin kinase (EC 2.7.1.26). Genes: FFV09_19810 (A0A4Y6V2P7)
  FMN + ATP + H(+) = FAD + diphosphate [RHEA:17237]
  riboflavin + ATP = FMN + ADP + H(+) [RHEA:14357]
